One subsystem of EMBL GEMs Lactobacillus oryzae JCM 18671 SG293, a genome-scale metabolic model of Lactobacillus oryzae JCM 18671 SG293: 14 reactions and 13 genes.
The model file names no subsystems; reactions are grouped by the subsystem or pathway that their identifiers have in BiGG, VMH, KEGG or MetaCyc, so a group may be only a fragment of its pathway.

1. Carbamoyl-phosphate synthase (glutamine-hydrolysing), EC 6.3.5.5
   2 ATP + L-Glutamine + H2O + Bicarbonate → 2 ADP + Carbamoyl phosphate + L-Glutamate + 2 H+ + Phosphate  (cytosol)
   Genes: WP_051907236.1 or (WP_034527663.1 and WP_034527665.1)

2. Ornithine carbamoyltransferase, EC 2.1.3.3
   Carbamoyl phosphate + Ornithine ⇌ L-Citrulline + H+ + Phosphate  (cytosol)
   Genes: WP_034526220.1 or WP_034526433.1 or WP_034526978.1

3. Argininosuccinate synthase, EC 6.3.4.5
   L-Aspartate + ATP + L-Citrulline → AMP + N(omega)-(L-Arginino)succinate + H+ + Diphosphate  (cytosol)
   Genes: WP_034529751.1

4. Argininosuccinate lyase, EC 4.3.2.1
   N(omega)-(L-Arginino)succinate ⇌ L-Arginine + Fumarate  (cytosol)
   Genes: WP_034529748.1

5. Glutamate 5-kinase, EC 2.7.2.11
   ATP + L-Glutamate → ADP + L-Glutamate 5-phosphate  (cytosol)
   Genes: WP_034526812.1

6. Glutamate-5-semialdehyde dehydrogenase, EC 1.2.1.41
   L-Glutamate 5-phosphate + H+ + NADPH → L-Glutamate 5-semialdehyde + NADP+ + Phosphate  (cytosol)
   Genes: WP_034526811.1

7. L-glutamate 5-semialdehyde dehydratase (spontaneous)
   L-Glutamate 5-semialdehyde → 1-Pyrroline-5-carboxylate + H+ + H2O  (cytosol)
   Genes: none (spontaneous)

8. Pyrroline-5-carboxylate reductase, EC 1.5.1.2
   1-Pyrroline-5-carboxylate + 2 H+ + NADPH → NADP+ + L-Proline  (cytosol)
   Genes: WP_034528354.1

9. Pyrroline-5-carboxylate reductase(nadh), EC 1.5.99.8
   1-Pyrroline-5-carboxylate + 2 H+ + NADH → NAD+ + L-Proline  (cytosol)
   Genes: WP_034528354.1

10. Putrescine Transaminase, EC 2.6.1.82
   2-Oxoglutarate + Putrescine → 4-Aminobutanal + L-Glutamate  (cytosol)

11. Aminobutyraldehyde dehydrogenase, EC 1.2.1.3
   4-Aminobutanal + H2O + NAD+ → 4-Aminobutanoate + 2 H+ + NADH  (cytosol)

12. 4-aminobutyrate transaminase, EC 2.6.1.19
   4-Aminobutanoate + 2-Oxoglutarate → L-Glutamate + Succinic semialdehyde  (cytosol)
   Genes: WP_034527587.1

13. Succinate-semialdehyde dehydrogenase (NAD), EC 1.2.1.24
   H2O + NAD+ + Succinic semialdehyde → 2 H+ + NADH + Succinate  (cytosol)
   Genes: WP_034527751.1

14. Succinate-semialdehyde dehydrogenase (NADP), EC 1.2.1.79
   H2O + NADP+ + Succinic semialdehyde → 2 H+ + NADPH + Succinate  (cytosol)
   Genes: WP_034527751.1

Subsystem: Arginine and proline metabolism